EMBL GEMs Cellulophaga tyrosinoxydans DSM 21164, a genome-scale metabolic model of Cellulophaga tyrosinoxydans DSM 21164: subsystems with one or two reactions
The model file names no subsystems; reactions are grouped by the subsystem or pathway that their identifiers have in BiGG, VMH, KEGG or MetaCyc, so a group may be only a fragment of its pathway.

Carbohydrate Metabolism
1. Acetolactate decarboxylase, EC 4.1.1.5
   (S)-2-Acetolactate + H+ → CO2 + R Acetoin  (cytosol)

Nucleotides
1. Adenylate kinase (d form)
   DAMP + DATP ⇌ 2 DADP  (cytosol)
   Genes: WP_084061586.1
2. Sulfate adenylyltransferase, EC 2.7.7.4
   ATP + H+ + Sulfate → Adenosine 5'-phosphosulfate + Diphosphate  (cytosol)
   Genes: WP_084059454.1 and WP_084059455.1

IMP Biosynthesis
1. Phosphoribosylaminoimidazole carboxylase, EC 4.1.1.21
   5-amino-1-(5-phospho-D-ribosyl)imidazole + CO2 ⇌ 5-amino-1-(5-phospho-D-ribosyl)imidazole-4-carboxylate + H+  (cytosol)
   Genes: WP_084061587.1 and WP_084061588.1

TCA cycle
1. Pyruvate dehydrogenase (dihydrolipoamide dehydrogenase) reversible, EC 1.8.1.4
   Nicotinamide adenine dinucleotide + Dihydrolipoamide → H+ + Nicotinamide adenine dinucleotide - reduced + Lipoamide  (cytosol)
   Genes: WP_084060811.1 or WP_084061203.1
2. Oxoglutarate dehydrogenase (lipoamide), EC 1.2.4.2
   2-Oxoglutarate + H+ + Lipoamide ⇌ CO2 + S Succinyldihydrolipoamide  (cytosol)
   Genes: WP_084059702.1

Glycerolipid metabolism
1. Alcohol dehydrogenase  glycerol  NADP, EC 1.1.1.72
   D-Glyceraldehyde + H+ + Nicotinamide adenine dinucleotide phosphate - reduced → Glycerol + Nicotinamide adenine dinucleotide phosphate  (cytosol)
   Genes: WP_084060401.1

Phenylalanine, tyrosine and tryptophan biosynthesis
1. Anthranilate synthase 2, EC 4.1.3.27
   Chorismate + Ammonium → Anthranilate + H+ + H2O + Pyruvate  (cytosol)
   Genes: WP_084059293.1 and WP_084059294.1

Glycine, serine and threonine metabolism
1. Betaine-aldehyde dehydrogenase, EC 1.2.1.8
   Betaine aldehyde + H2O + Nicotinamide adenine dinucleotide → Glycine betaine + 2 H+ + Nicotinamide adenine dinucleotide - reduced  (cytosol)
   Genes: WP_084061939.1
2. Glycine-cleavage complex, EC 1.4.4.2
   Glycine + H+ + Lipoylprotein → CO2 + S Aminomethyldihydrolipoylprotein  (cytosol)

Cellulose Metabolism
1. Celluase
   2 H2O + Cellulose (n=6 repeating units) → 3 Cellobiose  (cytosol)
2. Endoglucanase (beta-1,4 glc) (extracellular)
   124 H2O + Celluose (n=500 repeating units, beta-1,4 glc) → 125 Cellulose (n=4 repeating units)  (extracellular space)
   Genes: WP_084060673.1

Transport, ABC system
1. Choline sulfate ABC transporter
   ATP [cytosol] + H2O [cytosol] + Choline sulfate [periplasm] → ADP [cytosol] + H+ [cytosol] + Phosphate [cytosol] + Choline sulfate [cytosol]

Alternate Carbon and Nitrogen source, Amines and Polyamines Metabolism
1. CHOLINE-SULFATASE-RXN, EC 3.1.6.6
   H2O + Choline sulfate → Choline + H+ + Sulfate  (cytosol)
   Genes: WP_084062607.1

Membrane bioenergetics
1. Menauinol oxidase  72 protons
   4 H+ [cytosol] + 0.5 O2 [cytosol] + Menaquinol 7 [cytosol] → H2O [cytosol] + 4 H+ [extracellular space] + Menaquinone 7 [cytosol]

Purine metabolism
1. Deoxyadenosine kinase, EC 2.7.1.76
   ATP + Deoxyadenosine → ADP + DAMP + H+  (cytosol)
   Genes: WP_084059465.1
2. Deoxyguanosine kinase, EC 2.7.1.113, 2.7.1.145, 2.7.1.74
   ATP + Deoxyguanosine → ADP + DGMP + H+  (cytosol)
   Genes: WP_084059508.1

Folate biosynthesis
1. Dihydroneopterin aldolase
   Dihydroneopterin → Glycolaldehyde + 2 Amino 4 hydroxy 6 hydroxymethyl 7 8 dihydropteridine  (cytosol)
2. Dihydropteroate synthase
   4-Aminobenzoate + 2 Amino 4 hydroxy 6 hydroxymethyl 7 8 dihydropteridine → Dihydropteroate + H2O  (cytosol)
   Genes: WP_084061425.1

UTP/CTP de novo Synthesis
1. DHORD3, EC 1.3.3.1
   (S)-Dihydroorotate + Menaquinone 6 ⇌ Orotate + Menaquinol 6  (cytosol)

Tetrahydrobiopterin
1. 6,7-dihydropteridine reductase, EC 1.5.1.34
   H+ + Nicotinamide adenine dinucleotide - reduced + 6,7-Dihydrobiopterin → Nicotinamide adenine dinucleotide + Tetrahydrobiopterin  (cytosol)
   Genes: WP_084061783.1

Photosynthesis
1. Ferredoxin---NADP+ reductase, EC 1.18.1.2
   H+ + Nicotinamide adenine dinucleotide phosphate + 2 Reduced ferredoxin ⇌ Nicotinamide adenine dinucleotide phosphate - reduced + 2 Oxidized ferredoxin  (cytosol)

Glycolysis
1. GADktpp, EC 1.1.99.3
   Flavin adenine dinucleotide oxidized [cytosol] + D-Gluconate [periplasm] ⇌ Flavin adenine dinucleotide reduced [cytosol] + 2-Dehydro-D-gluconate [periplasm]
   Genes: WP_084059931.1 and WP_084061310.1

One carbon pool by folate
1. Glycine cleavage complex, EC 2.1.2.10
   5,6,7,8-Tetrahydrofolate + S Aminomethyldihydrolipoylprotein → 5,10-Methylenetetrahydrofolate + Ammonium + Dihydrolipolprotein  (cytosol)
   Genes: WP_084061161.1

Membrane Metabolism
1. GGLUCT2
   5 L Glutamyl L alanine → L-Alanine + 5-Oxoproline  (cytosol)

Putative Transporters
1. 4-aminobutyrate/glutamate antiport
   4-Aminobutanoate [cytosol] + L-Glutamate [extracellular space] ⇌ L-Glutamate [cytosol] + 4-Aminobutanoate [extracellular space]

Glyoxylate Metabolism
1. Glyoxalate carboligase, EC 4.1.1.47
   2 Glyoxylate + H+ → 2-Hydroxy-3-oxopropanoate + CO2  (cytosol)
2. Glycerate kinase, EC 2.7.1.31
   ATP + (R)-Glycerate → 3-Phospho-D-glycerate + ADP + H+  (cytosol)

Glyoxylate and dicarboxylate metabolism
1. Glycine oxidase, EC 1.4.3.19, 1.4.3.3
   Glycine + H2O + O2 → Glyoxylate + Hydrogen peroxide + Ammonium  (cytosol)
   Genes: WP_084060749.1

Calvin cycle/Pentose phosphate pathway
1. Glyoxalase I; Ni-dependent, EC 4.4.1.5
   (R)-S-Lactoylglutathione ⇌ Reduced glutathione + Methylglyoxal  (cytosol)

Terpenoid backbone biosynthesis
1. Hydroxymethylglutaryl-CoA lyase, EC 4.1.3.4
   Hydroxymethylglutaryl CoA → Acetoacetate + Acetyl-CoA  (cytosol)
   Genes: WP_084061338.1

Fatty acid synthesis
1. B-ketoacyl synthetase (n-C18:1)
   Acetyl-CoA + 22 H+ + 8 Malonyl-CoA + 15 Nicotinamide adenine dinucleotide phosphate - reduced → 8 CO2 + 9 Coenzyme A + 7 H2O + 15 Nicotinamide adenine dinucleotide phosphate + Octadecenoate (n-C18:1)  (cytosol)
   Genes: WP_084060299.1 and WP_084061620.1
2. B-ketoacyl synthetase (n-C16:1)
   Acetyl-CoA + 19 H+ + 7 Malonyl-CoA + 13 Nicotinamide adenine dinucleotide phosphate - reduced → 7 CO2 + 8 Coenzyme A + 6 H2O + Hexadecenoate (n-C16:1) + 13 Nicotinamide adenine dinucleotide phosphate  (cytosol)
   Genes: WP_084060299.1 and WP_084061620.1

Fatty acid elongation
1. B-ketoacyl synthetase (palmitate, n-C16:0), EC 2.3.1.85
   Acetyl-CoA + 20 H+ + 7 Malonyl-CoA + 14 Nicotinamide adenine dinucleotide phosphate - reduced → 7 CO2 + 8 Coenzyme A + 6 H2O + Hexadecanoate (n-C16:0) + 14 Nicotinamide adenine dinucleotide phosphate  (cytosol)
   Genes: WP_084060299.1 and WP_084061620.1

Respiratory chain
1. LDH D1
   D-Lactate + Menaquinone 6 → Pyruvate + Menaquinol 6  (cytosol)
   Genes: WP_084061720.1

Laminarine Metabolism
1. Laminaribiase
   H2O + Laminaribiose → 2 D-Glucose  (cytosol)
   Genes: WP_084062425.1 or WP_084063150.1
2. Laminarinase (extracellular)
   14 H2O + Laminarin (n=30 repeat units, beta -1,3 glc) → 15 Laminaribiose  (extracellular space)
   Genes: WP_084061415.1

Wood Ljungadhl Pathway
1. 5,10-methylenetetrahydrofolate reductase (Ferredoxin) Electron bifurcating
   H+ + 5,10-Methylenetetrahydrofolate + 2 Nicotinamide adenine dinucleotide - reduced + Ferredoxin (oxidized form 4:2) ⇌ 5-Methyltetrahydrofolate + 2 Nicotinamide adenine dinucleotide + Ferredoxin (reduced form 4:2)  (cytosol)

Biomass and maintenance functions
1. Nucleoside-triphosphatase (ATP), EC 3.6.4.9
   ATP + H2O → ADP + H+ + Phosphate  (cytosol)
   Genes: WP_084059438.1 or WP_084059978.1 or WP_084060979.1
2. ATP maintenance requirement, EC 3.6.1.15, 3.6.1.3, 3.6.1.5
   ATP + H2O → ADP + H+ + Phosphate  (cytosol)
   Genes: none (spontaneous)

Nitrite metabolism
1. NTRARz
   Nitrate + Reduced thioredoxin → H2O + Nitrite + Oxidized thioredoxin  (cytosol)
   Genes: WP_084060818.1

Glutathione metabolism
1. 5-Oxoproline amidohydrolase (ATP-hydrolysing) (ir), EC 3.5.2.9
   ATP + 2 H2O + 5-Oxoproline → ADP + L-Glutamate + H+ + Phosphate  (cytosol)

Sulfur metabolism
1. PAPSSH, EC 3.6.2.2
   H2O + 3'-Phosphoadenylyl sulfate → 2 H+ + Adenosine 3',5'-bisphosphate + Sulfate  (cytosol)
2. Thiosulfate Reductase, EC 2.8.1.3
   2 Reduced glutathione + Thiosulfate ⇌ Oxidized glutathione + Hydrogen sulfide + Sulfite  (cytosol)

Gluconeogenesis
1. Pyruvate dehydrogenase (lipoamide), EC 1.2.4.1
   H+ + Pyruvate + Lipoamide → CO2 + S-Acetyldihydrolipoamide  (cytosol)
   Genes: WP_084061203.1 or WP_084061701.1
2. Pyruvate dehydrogenase (dihydrolipoamide) reversible, EC 2.3.1.12
   Coenzyme A + S-Acetyldihydrolipoamide ⇌ Acetyl-CoA + Dihydrolipoamide  (cytosol)

Homogentisate Pathway
1. L-Phenylalanine,tetrahydrobiopterin:oxygen oxidoreductase (4-hydroxylating) Phenylalanine, tyrosine and tryptophan biosynthesis EC:1.14.16.1
   O2 + L-Phenylalanine + Tetrahydrobiopterin → H2O + L-Tyrosine + 6,7-Dihydrobiopterin  (cytosol)
   Genes: WP_084060653.1

Respiration
1. Polyphosphate kinase
   ATP + Diphosphate → ADP + Inorganic triphosphate  (cytosol)
   Genes: WP_084061184.1 or WP_084061357.1
2. Polyphosphate kinase
   ATP + Phosphate → ADP + Diphosphate  (cytosol)
   Genes: WP_084061184.1 or WP_084061357.1

Redox Metabolism
1. Peroxidase (multiple substrates), EC 1.11.1.7
   Hydrogen peroxide + Methanol → Formaldehyde + 2 H2O  (cytosol)
   Genes: WP_084060396.1

Vitamin B6 metabolism
1. Pyridoxine oxidase, EC 1.4.3.5
   O2 + Pyridoxine → Hydrogen peroxide + Pyridoxal  (cytosol)
   Genes: WP_084061306.1

Pyridoxine Metabolism
1. Pyridoxal oxidase, EC 1.4.3.5
   2 Hydrogen peroxide + Pyridoxamine → 2 H2O + Ammonium + 0.5 O2 + Pyridoxal  (cytosol)
   Genes: WP_084061306.1

Fructose and mannose metabolism
1. L-rhamnose transport via proton symport
   H+ [extracellular space] + L-Rhamnose [extracellular space] → H+ [cytosol] + L-Rhamnose [cytosol]
   Genes: WP_084062388.1

SUCC transport
1. Succinate transport via ABC system
   ATP [cytosol] + H2O [cytosol] + Succinate [extracellular space] → ADP [cytosol] + H+ [cytosol] + Phosphate [cytosol] + Succinate [cytosol]
   Genes: WP_084062351.1

Cofactor and Prosthetic Group Metabolism
1. Hydrogen peroxide reductase (thioredoxin), EC 1.11.1.16
   Hydrogen peroxide + Reduced thioredoxin → 2 H2O + Oxidized thioredoxin  (cytosol)
   Genes: (WP_084059673.1 and WP_084061290.1) or (WP_084059785.1 and WP_084061290.1)

Aminosugar metabolism
1. UDP-N-acetyl-D-glucosamine 2-epimerase (Hydrolysis), EC 5.1.3.7
   H2O + UDP-N-acetyl-D-glucosamine → N-Acetyl-D-mannosamine + H+ + UDP  (cytosol)
   Genes: WP_084061080.1